# Vesicle trafficking > endocytic trafficking > ESCRT-mediated sorting

Organism: Brachypodium distachyon
Source: MapMan bin assignment (PLAZA 5.0)

Vesicle trafficking > endocytic trafficking > ESCRT-mediated sorting > ESCRT-I complex (5):
LOC106865427, LOC100836773, LOC100825631, LOC100826074, LOC100823535

Vesicle trafficking > endocytic trafficking > ESCRT-mediated sorting > ESCRT-II complex (3):
- LOC100828067 (vacuolar protein sorting-associated protein 36)
- Bradi1g30448
- LOC100834536 (vacuolar protein sorting-associated protein 22 homolog 1)

Vesicle trafficking > endocytic trafficking > ESCRT-mediated sorting > ESCRT-III complex (17):
- LOC100821134 (vacuolar protein sorting-associated protein 2 homolog 1)
- LOC100823827 (vacuolar protein sorting-associated protein 32 homolog 2)
- LOC100823924 (vacuolar protein sorting-associated protein 32 homolog 2)
- LOC100823935 (protein FREE1)
- LOC100823962 (protein FREE1)
- LOC100825412 (vacuolar protein sorting-associated protein 60.1)
- LOC100828971 (vacuolar protein sorting-associated protein 24 homolog 1)
- LOC100830707 (ESCRT-related protein CHMP1)
- LOC100832170 (vacuolar protein sorting-associated protein 20 homolog 2)
- LOC100832270 (vacuolar protein sorting-associated protein 24 homolog 1)
- LOC100834174 (vacuolar protein sorting-associated protein 32 homolog 2)
- LOC100836466 (uncharacterized LOC100836466)
- LOC100839014 (vacuolar protein sorting-associated protein 2 homolog 3)
- LOC100840493 (vacuolar protein sorting-associated protein 2 homolog 2)
- LOC100840560 (vacuolar protein sorting-associated protein 2 homolog 1)
- LOC100841033 (vacuolar protein sorting-associated protein 60.2)
- LOC100844659 (vacuolar protein sorting-associated protein 32 homolog 2)

Vesicle trafficking > endocytic trafficking > ESCRT-mediated sorting > VPS4-VTA1 ESCRT-disassembly complex (2):
LOC100841818, LOC100837561

Vesicle trafficking > endocytic trafficking > ESCRT-mediated sorting > ESCRT-regulatory factor (ISTL) (10):
- LOC100821522 (IST1-like protein)
- LOC100823111 (uncharacterized LOC100823111)
- LOC100832711 (uncharacterized LOC100832711)
- LOC100836034 (uncharacterized LOC100836034)
- LOC100836100 (uncharacterized LOC100836100)
- LOC100838789 (uncharacterized LOC100838789)
- LOC100840887 (uncharacterized LOC100840887)
- LOC100841196 (uncharacterized LOC100841196)
- LOC100841500 (uncharacterized LOC100841500)
- LOC100845901 (IST1-like protein)

Identifier: 22.4.1
Parent bin: Vesicle trafficking > endocytic trafficking
Child terms with annotated genes: Vesicle trafficking > endocytic trafficking > ESCRT-mediated sorting > ESCRT-I complex (5); Vesicle trafficking > endocytic trafficking > ESCRT-mediated sorting > ESCRT-II complex (3); Vesicle trafficking > endocytic trafficking > ESCRT-mediated sorting > ESCRT-III complex (17); Vesicle trafficking > endocytic trafficking > ESCRT-mediated sorting > VPS4-VTA1 ESCRT-disassembly complex (2); Vesicle trafficking > endocytic trafficking > ESCRT-mediated sorting > ESCRT-regulatory factor (ISTL) (10)
